Thiamine diphosphate biosynthesis in Metamycoplasma canadense

Class: Cofactor biosynthesis. Proteins placed by automatic annotation (unreviewed entries).

Member: tRNA uracil 4-sulfurtransferase (EC 2.8.1.4). Genes: thiI (MCAN360_0349, A0A077L949)
  [ThiI sulfur-carrier protein]-S-sulfanyl-L-cysteine + a uridine in tRNA + 2 reduced [2Fe-2S]-[ferredoxin] + ATP + H(+) = [ThiI sulfur-carrier protein]-L-cysteine + a 4-thiouridine in tRNA + 2 oxidized [2Fe-2S]-[ferredoxin] + AMP + diphosphate [RHEA:24176]
  [ThiS sulfur-carrier protein]-C-terminal Gly-Gly-AMP + S-sulfanyl-L-cysteinyl-[cysteine desulfurase] + AH2 = [ThiS sulfur-carrier protein]-C-terminal-Gly-aminoethanethioate + L-cysteinyl-[cysteine desulfurase] + A + AMP + 2 H(+) [RHEA:43340]
